Clusters of the STRING functional association network
Organism: Cicer arietinum

Acyltransferase C-terminus, and Membrane bound O-acyl transferase, MBOAT: LOC101492667, LOC101491386, LOC101508339, LOC101495814, LOC101499039
Glycerolipid metabolism: LOC101493389, LOC101493168, LOC101513886, LOC101514545, LOC101502844, LOC101502949, LOC101497054, LOC101508974, LOC101508448, LOC101507810, LOC101504489, LOC101510704, LOC101504504, LOC101499408, LOC101492791, LOC101505056, LOC101515157, LOC101501115, LOC101497807, LOC101507992, LOC101494347, LOC101509590, LOC101504449, LOC101505226, LOC101497785, LOC101492467, LOC101507886, LOC101509247, LOC105852459
Glycerolipid metabolism: LOC101493168, LOC101513886, LOC101514545, LOC101502844, LOC101497054, LOC101508974, LOC101508448, LOC101507810, LOC101504504, LOC101499408, LOC101492791, LOC101505056, LOC101501115, LOC101497807, LOC101507992, LOC101494347, LOC101509590, LOC101504449, LOC101505226, LOC101497785, LOC101507886, LOC101509247, LOC105852459
Phosphatidate phosphatase activity, and Phospholipid:diacylglycerol acyltransferase activity: LOC101493168, LOC101502844, LOC101497054, LOC101508974, LOC101508448, LOC101504504, LOC101499408, LOC101505056, LOC101501115, LOC101497807, LOC101507992, LOC101497785, LOC101507886, LOC105852459
Diacylglycerol O-acyltransferase activity, and Phospholipid:diacylglycerol acyltransferase activity: LOC101499408, LOC101501115, LOC101497807, LOC101507992, LOC101497785, LOC101507886
Hypusine synthesis from eIF5A-lysine: LOC101496395, LOC101496105, LOC101504499, LOC101505901, LOC101514618, LOC101511485
Phosphatidate (PA) phosphatase-related, and Lipin, middle domain: LOC101493168, LOC101502844, LOC101497054, LOC101508974, LOC101508448, LOC101505056
Triacylglycerol lipase, N-terminal, and Regulation of seed maturation: LOC101513886, LOC101507810, LOC101494347, LOC101509590, LOC101509247
Digalactosyldiacylglycerol synthase 1/2, and Monogalactosyldiacylglycerol (MGDG) synthase: LOC101493389, LOC101502949, LOC101504489, LOC101510704, LOC101515157, LOC101492467
Mixed, incl. Ether lipid metabolism, and Phospholipid metabolism: LOC101504195, LOC101506781, LOC101489859, LOC101491601, LOC101504637, LOC101513726, LOC101513733, LOC101514423, LOC101508836, LOC101512054, LOC101488841, LOC101496399, LOC101497171, LOC101508842, LOC101515653, LOC101513152, LOC101502644, LOC101488746, LOC101504601, LOC101513797, LOC101497754, LOC101493529, LOC101494596, LOC101496114, LOC101513705, LOC101506101, LOC101495559, LOC101494075, LOC101507930, LOC101505570, LOC101504088, LOC101509970, LOC101511698, LOC101512880, LOC101506136, LOC101493033, LOC101502804, LOC101504555, LOC101489036, LOC101489365, LOC101508624, LOC101499462, LOC101506950, LOC101490234, LOC101507245, LOC105852244, LOC101500267, LOC101494388, LOC101501626
Ether lipid metabolism, and Choline metabolic process: LOC101504195, LOC101506781, LOC101504637, LOC101513726, LOC101513733, LOC101508836, LOC101512054, LOC101488841, LOC101496399, LOC101508842, LOC101515653, LOC101513152, LOC101502644, LOC101504601, LOC101513797, LOC101493529, LOC101494596, LOC101496114, LOC101513705, LOC101506101, LOC101495559, LOC101507930, LOC101504088, LOC101511698, LOC101512880, LOC101506136, LOC101504555, LOC101489036, LOC101489365, LOC101508624, LOC101499462, LOC101490234, LOC101507245, LOC105852244, LOC101500267, LOC101494388, LOC101501626
Ether lipid metabolism, and Phospholipid metabolism: LOC101504195, LOC101506781, LOC101513726, LOC101508836, LOC101512054, LOC101488841, LOC101496399, LOC101508842, LOC101502644, LOC101504601, LOC101513797, LOC101493529, LOC101494596, LOC101496114, LOC101513705, LOC101506101, LOC101495559, LOC101504088, LOC101511698, LOC101504555, LOC101489036, LOC101489365, LOC101508624, LOC101499462, LOC101490234, LOC101507245, LOC105852244, LOC101494388, LOC101501626
Ether lipid metabolism, and Phospholipid metabolism: LOC101504195, LOC101506781, LOC101513726, LOC101508836, LOC101512054, LOC101488841, LOC101496399, LOC101502644, LOC101513797, LOC101493529, LOC101494596, LOC101496114, LOC101513705, LOC101506101, LOC101495559, LOC101504088, LOC101511698, LOC101504555, LOC101489036, LOC101499462, LOC101507245, LOC101494388, LOC101501626
Phospholipid catabolic process, and Phosphatidylserine decarboxylase: LOC101504195, LOC101508836, LOC101488841, LOC101496399, LOC101502644, LOC101513797, LOC101493529, LOC101494596, LOC101506101, LOC101504088, LOC101504555, LOC101499462, LOC101507245, LOC101494388
Phosphatidylserine decarboxylase, and Choline/ethanolamine phosphotransferase: LOC101504195, LOC101488841, LOC101502644, LOC101513797, LOC101507245
Phosphoesterase, and Phospholipase D, plant: LOC101493529, LOC101494596, LOC101506101, LOC101504555, LOC101499462, LOC101494388
Phospholipase D/Transphosphatidylase: LOC101512054, LOC101513705, LOC101495559, LOC101511698, LOC101489036
Plasmalogen synthase activity, and Phospholipase A2: LOC101508842, LOC101504601, LOC101489365, LOC101508624, LOC105852244
Choline metabolic process, and Lysine catabolic process: LOC101513733, LOC101513152, LOC101507930, LOC101512880, LOC101506136, LOC101500267
Phosphatidylglycerol metabolic process, and Phospholipid metabolism: LOC101489859, LOC101491601, LOC101514423, LOC101497171, LOC101488746, LOC101497754, LOC101494075, LOC101505570, LOC101509970, LOC101493033, LOC101502804, LOC101506950
Cytidylyltransferase family, and CDP-alcohol phosphatidyltransferase: LOC101489859, LOC101491601, LOC101514423, LOC101488746, LOC101497754, LOC101509970
Phosphatidylcholine biosynthetic process, and Ethanolamine-phosphate cytidylyltransferase: LOC101511171, LOC101512358, LOC101498792, LOC101513456, LOC101509598, LOC101499067, LOC101490616, LOC101494817, LOC101502573, LOC101511727, LOC101492157
Phosphatidylcholine biosynthetic process: LOC101511171, LOC101509598, LOC101490616, LOC101494817, LOC101511727, LOC101492157
Formation of cytoplasmic translation initiation complex, and Recycling of eIF2:GDP: LOC101499912, LOC101497642, LOC101510642, LOC101509459, LOC101512588, LOC101498885, LOC101492706, LOC101495289, LOC101495293, LOC101505627, LOC101509158, LOC101493485, LOC101496617, LOC101514912, LOC101503073, LOC101512087, LOC101508874, LOC101505889, LOC101513183, LOC101496121, LOC101511247, LOC101508686, LOC101495592, LOC101514410, LOC101490990, LOC101490016, LOC101514860, LOC101495515, LOC101500303, LOC101491115, LOC101498484, LOC101513922, LOC101497160, LOC101497832, LOC101507300, LOC101503169, LOC101495139, LOC101509984, LOC101515212
Phosphatidylethanolamine metabolic process: LOC101512358, LOC101498792, LOC101513456, LOC101499067, LOC101502573
Mixed, incl. Phospholipase A2 activity, and Diacylglycerol acyltransferase: LOC101494610, LOC101503937, LOC101503856, LOC101512215, LOC101508769, LOC101501428, LOC101500001
Formation of cytoplasmic translation initiation complex, and Eukaryotic translation initiation factor SUI1: LOC101499912, LOC101497642, LOC101509459, LOC101512588, LOC101495293, LOC101505627, LOC101509158, LOC101493485, LOC101496617, LOC101503073, LOC101505889, LOC101496121, LOC101511247, LOC101495592, LOC101490990, LOC101490016, LOC101498484, LOC101513922, LOC101497160, LOC101497832, LOC101495139, LOC101509984, LOC101515212
Inositol phosphate metabolism, and Leucine binding: LOC101502612, LOC101503581, LOC101504327, LOC101502929, LOC101498569, LOC101504660, LOC101505972, LOC101510463, LOC101499478, LOC101498600, LOC101488625, LOC101514138, LOC101491765, LOC101499071, LOC101508677, LOC101497866, LOC101499385, LOC101511777, LOC101493968, LOC101507936, LOC101492567, LOC101506987, LOC101497117, LOC101495920, LOC101491290, LOC101497136, LOC101515385, LOC101489885, LOC101508186, LOC101495298, LOC101507679, LOC101499854, LOC101501475, LOC101500743, LOC101506959, LOC101506624, LOC101502336, LOC101500556, LOC101513716, LOC101515030, LOC101511927, LOC101514988
Phosphatidylinositol signaling system: LOC101502612, LOC101503581, LOC101504327, LOC101502929, LOC101498569, LOC101504660, LOC101505972, LOC101488625, LOC101491765, LOC101499071, LOC101508677, LOC101497866, LOC101499385, LOC101511777, LOC101507936, LOC101492567, LOC101491290, LOC101489885, LOC101508186, LOC101495298, LOC101507679, LOC101499854, LOC101506959, LOC101506624, LOC101502336, LOC101500556, LOC101515030, LOC101514988
Phosphatidylinositol-mediated signaling, and Phosphatidylinositol phosphate kinases: LOC101502612, LOC101503581, LOC101504327, LOC101502929, LOC101498569, LOC101504660, LOC101505972, LOC101488625, LOC101491765, LOC101499071, LOC101508677, LOC101497866, LOC101499385, LOC101511777, LOC101492567, LOC101489885, LOC101508186, LOC101495298, LOC101499854, LOC101502336, LOC101515030, LOC101514988
Phosphatidylinositol-mediated signaling, and PTEN, phosphatase domain: LOC101502612, LOC101502929, LOC101498569, LOC101488625, LOC101491765, LOC101499071, LOC101497866, LOC101499385, LOC101511777, LOC101492567, LOC101508186, LOC101495298, LOC101499854, LOC101502336, LOC101515030, LOC101514988
PTEN, phosphatase domain, and Phosphatidylinositol kinase: LOC101498569, LOC101488625, LOC101497866, LOC101499385, LOC101511777, LOC101492567, LOC101508186, LOC101495298, LOC101499854, LOC101514988
Phosphatidylinositol kinase, and phosphatidylinositol-4-phosphate phosphatase activity: LOC101497866, LOC101511777, LOC101492567, LOC101495298, LOC101514988
Formation of cytoplasmic translation initiation complex: LOC101499912, LOC101497642, LOC101509459, LOC101512588, LOC101495293, LOC101509158, LOC101493485, LOC101496617, LOC101505889, LOC101496121, LOC101511247, LOC101495592, LOC101490990, LOC101513922, LOC101497160, LOC101497832, LOC101495139, LOC101515212
Synthesis of PIPs at the late endosome membrane: LOC101510463, LOC101499478, LOC101498600, LOC101514138, LOC101493968, LOC101506987, LOC101497117, LOC101495920, LOC101515385, LOC101501475, LOC101513716, LOC101511927
Phosphatidylinositol-4-phosphate 5-Kinase, and Polyphosphoinositide phosphatase Fig4-like: LOC101498600, LOC101497117, LOC101495920, LOC101515385, LOC101501475, LOC101513716, LOC101511927
Eukaryotic 43S preinitiation complex: LOC101499912, LOC101497642, LOC101512588, LOC101509158, LOC101493485, LOC101505889, LOC101496121, LOC101495592, LOC101513922, LOC101497832, LOC101495139
Inositol metabolic process, and Inositol trisphosphate kinase activity: LOC101498330, LOC101510212, LOC101502853, LOC101515004, LOC101494480, LOC101495995, LOC101507608, LOC101506762, LOC101512228, LOC101495571, LOC101496144, LOC101510649, LOC101499122, LOC101500068, LOC101497835, LOC101498593, LOC101507767, LOC101500912, LOC113784784, LOC101491178, LOC101498756, LOC101499706, LOC101496687
Inositol trisphosphate kinase activity, and Synthesis of pyrophosphates in the cytosol: LOC101515004, LOC101494480, LOC101495995, LOC101507608, LOC101506762, LOC101512228, LOC101496144, LOC101510649, LOC101499122, LOC101500068, LOC101507767, LOC101491178
Inositol trisphosphate metabolic process: LOC101515004, LOC101506762, LOC101512228, LOC101510649, LOC101500068
